16bestgem Saccharina japonica: H. pylori 26695 O-antigen biosynthesis
Organism: Saccharina japonica
3 reactions and 1 gene.

1. RXN2DNV-27
   UDP-α-D-galactose + α-D-GlcNAc-(1→2)-[α-D,D-Hep-(1→3)]3-α-D-Glu-(1→3)-[α-D-Glu-(1→6)]3-α-D,D-Hep-(1→3)-β-L-Fuc-(1→3)-α-D-GlcNAc-diphospho-ditrans,octacis-undecaprenol → β-D-Gal-(1→4)-α-D-GlcNAc-(1→2)-[α-D,D-Hep-(1→3)]3-α-D-Glu-(1→3)-[α-D-Glu-(1→6)]3-α-D,D-Hep-(1→3)-β-L-Fuc-(1→3)-α-D-GlcNAc-diphospho-ditrans,octacis-undecaprenol + H+ + UDP  (cytosol)
   Genes: SJ14181

2. RXN2DNV-30
   UDP-α-D-galactose + α-D-GlcNAc-(1→2)-β-D-Gal-(1→4)-[α-L-Fuc-(1→3)]-α-D-GlcNAc-(1→2)-[α-D,D-Hep-(1→3)]3-α-D-Glu-(1→3)-[α-D-Glu-(1→6)]3-α-D,D-Hep-(1→3)-β-L-Fuc-(1→3)-α-D-GlcNAc-diphospho-ditrans,octacis-undecaprenol → H+ + UDP + β-D-Gal-(1→4)-α-D-GlcNAc-(1→2)-β-D-Gal-(1→4)-[α-L-Fuc-(1→3)]-α-D-GlcNAc-(1→2)-[α-D,D-Hep-(1→3)]3-α-D-Glu-(1→3)-[α-D-Glu-(1→6)]3-α-D,D-Hep-(1→3)-β-L-Fuc-(1→3)-α-D-GlcNAc-diphospho-ditrans,octacis-undecaprenol  (cytosol)
   Genes: SJ14181

3. RXN2DNV-33
   UDP-α-D-galactose + β-D-GlcNAc-(1→3)-{β-D-Gal-(1→4)-[α-L-Fuc-(1→3)]-α-D-GlcNAc-(1→2)}2-[α-D,D-Hep-(1→3)]3-α-D-Glu-(1→3)-[α-D-Glu-(1→6)]3-α-D,D-Hep-(1→3)-β-L-Fuc-(1→3)-α-D-GlcNAc-diphospho-ditrans,octacis-undecaprenol → β-D-Gal-(1→4)-β-D-GlcNAc-(1→3)-{β-D-Gal-(1→4)-[α-L-Fuc-(1→3)]-α-D-GlcNAc-(1→2)}2-[α-D,D-Hep-(1→3)]3-α-D-Glu-(1→3)-[α-D-Glu-(1→6)]3-α-D,D-Hep-(1→3)-β-L-Fuc-(1→3)-α-D-GlcNAc-diphospho-ditrans,octacis-undecaprenol + H+ + UDP  (cytosol)
   Genes: SJ14181